Tyrosine metabolism - Halarchaeum sp. CBA1220
KEGG pathway halr00350
Organism: Halarchaeum sp. CBA1220 (Prokaryotes > Archaea > Methanobacteriota > Halarchaeum)
Projected from a reference pathway through KEGG orthologs, so not all of it need apply to this organism.
Class: Metabolism > Amino acid metabolism

Reactions
  L-Tyrosine <=> 3-(4-Hydroxyphenyl)pyruvate. L-Tyrosine + 2-Oxoglutarate <=> 3-(4-Hydroxyphenyl)pyruvate + L-Glutamate (R00734, EC 2.6.1.1, 2.6.1.9). Catalysed by aspartate aminotransferase: EFA46_007015, EFA46_007950; histidinol-phosphate aminotransferase: EFA46_008325.
  L-Tyrosine => Tyramine. L-Tyrosine <=> Tyramine + CO2 (R00736, EC 4.1.1.25). Catalysed by tyrosine decarboxylase / aspartate 1-decarboxylase: mfnA (EFA46_006260).
  Tyramine => 4-Hydroxyphenylacetaldehyde. Tyramine + H2O + Oxygen <=> 4-Hydroxyphenylacetaldehyde + Ammonia + Hydrogen peroxide (R02382, EC 1.4.3.21). Catalysed by primary-amine oxidase: EFA46_013895.
  Dopamine => 3,4-Dihydroxyphenylacetaldehyde. Dopamine + H2O + Oxygen <=> 3,4-Dihydroxyphenylacetaldehyde + Ammonia + Hydrogen peroxide (R04300, EC 1.4.3.21). Catalysed by primary-amine oxidase: EFA46_013895.
  3,4-Dihydroxyphenylethyleneglycol <=> 3,4-Dihydroxymandelaldehyde. 3,4-Dihydroxyphenylethyleneglycol + NAD+ <=> 3,4-Dihydroxymandelaldehyde + NADH + H+ (R04880, EC 1.1.1.1). Catalysed by alcohol dehydrogenase: EFA46_001670.
